MapMan bin: Carbohydrate metabolism > sucrose metabolism > degradation > sucrose synthase
Species: Triticum turgidum
Database: MapMan bin assignment (PLAZA 5.0)
Identifier: 3.1.4.2
Parent bin: Carbohydrate metabolism > sucrose metabolism > degradation

Genes assigned to this bin (14):
TRITD6Bv1G227030, TRITD7Av1G009720, TRITD7Bv1G231510, TRITD4Av1G253530, TRITD6Av1G226380, TRITD2Av1G053920, TRITD2Bv1G065410, TRITD7Bv1G024970, TRITD7Av1G050690, TRITD2Av1G239640, TRITD4Bv1G104200, TRITD2Bv1G201440, TRITD4Av1G076300, TRITD7Av1G278380
